Organism: Zoysia japonica ssp. nagirizaki
Source: MapMan bin assignment (PLAZA 5.0)

Genes assigned to this bin (3):
- Zjn_sc00088.1.g00640.1.sm.mkhc
- Zjn_sc00105.1.g00590.1.sm.mkhc
- Zjn_sc00065.1.g00500.1.sm.mkhc

MapMan bin: Amino acid metabolism > biosynthesis > aspartate family > aspartate-derived amino acids > methionine > L-homocysteine S-methyltransferase activities > methyl-tetrahydrofolate-dependent methionine synthase
Identifier: 4.1.2.2.6.2.1
Parent bin: Amino acid metabolism > biosynthesis > aspartate family > aspartate-derived amino acids > methionine > L-homocysteine S-methyltransferase activities
